Tetrahydrofolate interconversion in Faecalibacter rhinopitheci

Class: One-carbon metabolism. Proteins placed by automatic annotation (unreviewed entries).

Member: glycine hydroxymethyltransferase (EC 2.1.2.1). Genes: glyA (IM532_06465, A0A8J7KDA3)
  (6R)-5,10-methylene-5,6,7,8-tetrahydrofolate + glycine + H2O = (6S)-5,6,7,8-tetrahydrofolate + L-serine [RHEA:15481]
Member: methylenetetrahydrofolate reductase (NADH) (EC 1.5.1.54); methylenetetrahydrofolate reductase [NAD(P)H] (EC 1.5.1.20). Genes: metF (IM532_07885, A0A8J7KI92)
  (6S)-5-methyl-5,6,7,8-tetrahydrofolate + NAD(+) = (6R)-5,10-methylene-5,6,7,8-tetrahydrofolate + NADH + H(+) [RHEA:19821]
Member: methylenetetrahydrofolate dehydrogenase (NADP(+)) (EC 1.5.1.5); methenyltetrahydrofolate cyclohydrolase (EC 3.5.4.9). Genes: folD (IM532_05085, A0A8J7FM17)
  (6R)-5,10-methylene-5,6,7,8-tetrahydrofolate + NADP(+) = (6R)-5,10-methenyltetrahydrofolate + NADPH [RHEA:22812]
  (6R)-5,10-methenyltetrahydrofolate + H2O = (6R)-10-formyltetrahydrofolate + H(+) [RHEA:23700]
